A KEGG organism pathway
Organism: Equus caballus (horse) (Eukaryotes > Animals > Mammals > Perissodactyla)
Genes are placed on KEGG's reference pathway by orthology. The organism may not use every step.

## Reactions
- Sulfate <=> Adenylyl sulfate. ATP + Sulfate <=> Diphosphate + Adenylyl sulfate (R00529, EC 2.7.7.4). Catalysed by 3'-phosphoadenosine 5'-phosphosulfate synthase: PAPSS2 (100071740), PAPSS1 (100072985).
- Adenylyl sulfate => 3'-Phosphoadenylyl sulfate. ATP + Adenylyl sulfate <=> ADP + 3'-Phosphoadenylyl sulfate (R00509, EC 2.7.1.25). Catalysed by 3'-phosphoadenosine 5'-phosphosulfate synthase: PAPSS2, PAPSS1.
- 3'-Phosphoadenylyl sulfate => Adenylyl sulfate. 3'-Phosphoadenylyl sulfate + H2O <=> Adenylyl sulfate + Orthophosphate (R00508, EC 3.1.3.7). Catalysed by 3'(2'), 5'-bisphosphate nucleotidase: BPNT1 (100053608); Golgi-resident PAP phosphatase: BPNT2 (100067414).
- Sulfite => Sulfate. Sulfite + Oxygen + H2O <=> Sulfate + Hydrogen peroxide (R00533, EC 1.8.3.1). Catalysed by sulfite oxidase: SUOX (100059135).
- Hydrogen sulfide => S-Sulfanylglutathione. Hydrogen sulfide + Glutathione + Quinone <=> S-Sulfanylglutathione + Hydroquinone (R11929, EC 1.8.5.8). Catalysed by eukaryotic sulfide quinone oxidoreductase: SQOR (100070480).
- S-Sulfanylglutathione => Sulfite. S-Sulfanylglutathione + Oxygen + H2O <=> Glutathione + Sulfite (R08678, EC 1.13.11.18). Catalysed by sulfur dioxygenase: ETHE1 (100146195).
- Methanethiol => Hydrogen sulfide. Methanethiol + Oxygen + H2O <=> Hydrogen sulfide + Formaldehyde + Hydrogen peroxide (R01851, EC 1.8.3.4). Catalysed by methanethiol oxidase: SELENBP1 (100034054), 111773526.
- Thiosulfate => Sulfite. Thiosulfate + Cyanide ion <=> Sulfite + Thiocyanate (R01931, EC 2.8.1.1). Catalysed by thiosulfate/3-mercaptopyruvate sulfurtransferase: TST (100054655), MPST (100069619).

This pathway is Sulfur metabolism - Equus caballus (horse).
KEGG pathway ecb00920
Class: Metabolism > Energy metabolism

Sulfur is an essential element for life and the metabolism of organic sulfur compounds plays an important role in the global sulfur cycle. Sulfur occurs in various oxidation states ranging from +6 in sulfate to -2 in sulfide (H2S). Sulfate reduction can occur in both an energy consuming assimilatory pathway and an energy producing dissimilatory pathway. The assimilatory pathway, which is found in a wide range of organisms, produces reduced sulfur compounds for the biosynthesis of S-containing amino acids and does not lead to direct excretion of sulfide. In the dissimilatory pathway, which is restricted to obligatory anaerobic bacterial and archaeal lineages, sulfate (or sulfur) is the terminal electron acceptor of the respiratory chain producing large quantities of inorganic sulfide. Both pathways start from the activation of sulfate by reaction with ATP to form adenylyl sulfate (APS). In the assimilatory pathway APS is converted to 3'-phosphoadenylyl sulfate (PAPS) and then reduced to sulfite, and sulfite is further reduced to sulfide by the assimilatory sulfite reductase. In the dissimilatory pathway APS is directly reduced to sulfite, and sulfite is further reduced to sulfide by the dissimilatory sulfite reductase. The capacity for oxidation of sulfur is quite widespread among bacteria and archaea, comprising phototrophs and chemolithoautotrophs. The SOX (sulfur-oxidation) system is a well-known sulfur oxidation pathway and is found in both photosynthetic and non-photosynthetic sulfur-oxidizing bacteria. Green sulfur bacteria and purple sulfur bacteria carry out anoxygenic photosynthesis with reduced sulfur compounds such as sulfide and elemental sulfur, as well as thiosulfate (in some species with the SOX system), as the electron donor for photoautotrophic growth. In some chemolithoautotrophic sulfur oxidizers (such as Thiobacillus denitrificans), it has been suggested that dissimilatory sulfur reduction enzymes operate in the reverse direction, forming a sulfur oxidation pathway from sulfite to APS and then to sulfate.
